# Pentose and glucuronate interconversions - Aciduliprofundum sp. MAR08-339
KEGG pathway acf00040
Organism: Aciduliprofundum sp. MAR08-339 (Prokaryotes > Archaea > Thermoplasmatota > Aciduliprofundum)
Projected from a reference pathway through KEGG orthologs, so not all of it need apply to this organism.
Class: Metabolism > Carbohydrate metabolism

Reactions
D-Ribulose 5-phosphate <=> D-Xylulose 5-phosphate (R01529, EC 5.1.3.1). Catalysed by ribulose-phosphate 3-epimerase: AciM339_0561.
D-Ribulose 1-phosphate <=> Glycerone phosphate + Glycolaldehyde (R12696, EC 4.1.2.17). Catalysed by L-fuculose-phosphate aldolase: AciM339_1293.
